A KEGG organism pathway
Organism: Lottia gigantea (owl limpet) (Eukaryotes > Animals > other Protostomes > Mollusks)
Projected from a reference pathway through KEGG orthologs, so not all of it need apply to this organism.

Reaction sequence 1:
Step 1: beta-D-Glucose 6-phosphate => D-Glucono-1,5-lactone 6-phosphate. beta-D-Glucose 6-phosphate + NADP+ <=> D-Glucono-1,5-lactone 6-phosphate + NADPH + H+ (R02736, EC 1.1.1.363, 1.1.1.49). Catalysed by glucose-6-phosphate 1-dehydrogenase: LOTGIDRAFT_231049; hexose-6-phosphate dehydrogenase: LOTGIDRAFT_135691. Alternatively: beta-D-Glucose 6-phosphate + NAD+ <=> D-Glucono-1,5-lactone 6-phosphate + NADH + H+ (R10907, EC 1.1.1.363). Catalysed by glucose-6-phosphate 1-dehydrogenase: LOTGIDRAFT_231049.
Step 2: D-Glucono-1,5-lactone 6-phosphate => 6-Phospho-D-gluconate. D-Glucono-1,5-lactone 6-phosphate + H2O <=> 6-Phospho-D-gluconate (R02035, EC 3.1.1.31). Catalysed by 6-phosphogluconolactonase: LOTGIDRAFT_196232; hexose-6-phosphate dehydrogenase: LOTGIDRAFT_135691.
Step 3: 6-Phospho-D-gluconate => D-Ribulose 5-phosphate. 6-Phospho-D-gluconate + NADP+ <=> D-Ribulose 5-phosphate + CO2 + NADPH + H+ (R01528, EC 1.1.1.44). Catalysed by 6-phosphogluconate dehydrogenase: LOTGIDRAFT_150160. Alternatively: 6-Phospho-D-gluconate + NAD+ <=> D-Ribulose 5-phosphate + CO2 + NADH + H+ (R10221, EC 1.1.1.343). Catalysed by 6-phosphogluconate dehydrogenase: LOTGIDRAFT_150160.
Step 4: D-Ribulose 5-phosphate <=> D-Xylulose 5-phosphate (R01529, EC 5.1.3.1). Catalysed by ribulose-phosphate 3-epimerase: LOTGIDRAFT_230485.
Step 5: From the product of step 3: D-Ribulose 5-phosphate <=> D-Ribose 5-phosphate. D-Ribose 5-phosphate <=> D-Ribulose 5-phosphate (R01056, EC 5.3.1.6). Catalysed by ribose 5-phosphate isomerase A: LOTGIDRAFT_218074.
Step 6: D-Ribose 5-phosphate + D-Xylulose 5-phosphate <=> Sedoheptulose 7-phosphate + D-Glyceraldehyde 3-phosphate. Sedoheptulose 7-phosphate + D-Glyceraldehyde 3-phosphate <=> D-Ribose 5-phosphate + D-Xylulose 5-phosphate (R01641, EC 2.2.1.1). Catalysed by transketolase: LOTGIDRAFT_132348, LOTGIDRAFT_236318.
Step 7: Sedoheptulose 7-phosphate + D-Glyceraldehyde 3-phosphate <=> D-Erythrose 4-phosphate + D-Fructose 6-phosphate (R08575, EC 2.2.1.2). Catalysed by transaldolase: LOTGIDRAFT_142681.
Step 8: D-Erythrose 4-phosphate + D-Xylulose 5-phosphate <=> D-Fructose 6-phosphate + D-Glyceraldehyde 3-phosphate. D-Fructose 6-phosphate + D-Glyceraldehyde 3-phosphate <=> D-Erythrose 4-phosphate + D-Xylulose 5-phosphate (R01067, EC 2.2.1.1). Catalysed by transketolase: LOTGIDRAFT_132348, LOTGIDRAFT_236318.
Step 9: D-Fructose 6-phosphate <=> alpha-D-Glucose 6-phosphate. alpha-D-Glucose 6-phosphate <=> D-Fructose 6-phosphate (R13199, EC 5.3.1.9). Catalysed by glucose-6-phosphate isomerase: LOTGIDRAFT_217535.
Step 10: alpha-D-Glucose 6-phosphate <=> beta-D-Glucose 6-phosphate (R02739, EC 5.3.1.9). Catalysed by glucose-6-phosphate isomerase: LOTGIDRAFT_217535.

Further reactions:
* D-Fructose 6-phosphate => D-Fructose 1,6-bisphosphate. ATP + D-Fructose 6-phosphate <=> ADP + D-Fructose 1,6-bisphosphate (R00756, EC 2.7.1.11). Catalysed by 6-phosphofructokinase 1: LOTGIDRAFT_235800.
* D-Fructose 1,6-bisphosphate <=> D-Glyceraldehyde 3-phosphate. D-Fructose 1,6-bisphosphate <=> Glycerone phosphate + D-Glyceraldehyde 3-phosphate (R01068, EC 4.1.2.13). Catalysed by fructose-bisphosphate aldolase, class I: LOTGIDRAFT_217342.
* D-Ribose 5-phosphate <=> 5-Phospho-alpha-D-ribose 1-diphosphate. ATP + D-Ribose 5-phosphate <=> AMP + 5-Phospho-alpha-D-ribose 1-diphosphate (R01049, EC 2.7.6.1). Catalysed by ribose-phosphate pyrophosphokinase: LOTGIDRAFT_223903.
* alpha-D-Glucose 6-phosphate <=> beta-D-Fructose 6-phosphate (R02740, EC 5.3.1.9). Catalysed by glucose-6-phosphate isomerase: LOTGIDRAFT_217535.
* D-Gluconic acid => 6-Phospho-D-gluconate. ATP + D-Gluconic acid <=> ADP + 6-Phospho-D-gluconate (R01737, EC 2.7.1.12). Catalysed by gluconokinase: LOTGIDRAFT_158020.
* D-Glycerate => 2-Phospho-D-glycerate. D-Glycerate + ATP <=> 2-Phospho-D-glycerate + ADP (R08572, EC 2.7.1.165). Catalysed by glycerate 2-kinase: LOTGIDRAFT_186721.
* D-Glucono-1,5-lactone => D-Gluconic acid. D-Glucono-1,5-lactone + H2O <=> D-Gluconic acid (R01519, EC 3.1.1.17). Catalysed by gluconolactonase: LOTGIDRAFT_198219, LOTGIDRAFT_207903, LOTGIDRAFT_223508.
* D-Ribose <=> D-Ribose 5-phosphate. ATP + D-Ribose <=> ADP + D-Ribose 5-phosphate (R01051, EC 2.7.1.15). Catalysed by ribokinase: LOTGIDRAFT_197206.
* alpha-D-Ribose 1-phosphate <=> D-Ribose 5-phosphate (R01057, EC 5.4.2.2, 5.4.2.7). Catalysed by phosphoglucomutase: LOTGIDRAFT_102562; phosphoglucomutase / phosphopentomutase: LOTGIDRAFT_189430.
* Sedoheptulose => Sedoheptulose 7-phosphate. ATP + Sedoheptulose <=> ADP + Sedoheptulose 7-phosphate (R01844, EC 2.7.1.14). Catalysed by sedoheptulokinase: LOTGIDRAFT_134669.
* 2-Deoxy-D-ribose 1-phosphate <=> 2-Deoxy-D-ribose 5-phosphate (R02749, EC 5.4.2.7). Catalysed by phosphoglucomutase / phosphopentomutase: LOTGIDRAFT_189430.
* 2-Deoxy-D-ribose 5-phosphate <=> D-Glyceraldehyde 3-phosphate. 2-Deoxy-D-ribose 5-phosphate <=> D-Glyceraldehyde 3-phosphate + Acetaldehyde (R01066, EC 4.1.2.4). Catalysed by deoxyribose-phosphate aldolase: LOTGIDRAFT_236608.
* Deoxyribose <=> 2-Deoxy-D-ribose 5-phosphate. 2-Deoxy-D-ribose 5-phosphate + ADP <=> Deoxyribose + ATP (R02750, EC 2.7.1.15). Catalysed by ribokinase: LOTGIDRAFT_197206.

The pathway described above: Pentose phosphate pathway - Lottia gigantea (owl limpet)
KEGG pathway lgi00030
Class: Metabolism > Carbohydrate metabolism

The pentose phosphate pathway is a process of glucose turnover that produces NADPH as reducing equivalents and pentoses as essential parts of nucleotides. There are two different phases in the pathway. One is irreversible oxidative phase in which glucose-6P is converted to ribulose-5P by oxidative decarboxylation, and NADPH is generated. The other is reversible non-oxidative phase in which phosphorylated sugars are interconverted to generate xylulose-5P, ribulose-5P, and ribose-5P. Phosphoribosyl pyrophosphate (PRPP) formed from ribose-5P is an activated compound used in the biosynthesis of histidine and purine/pyrimidine nucleotides. This pathway map also shows the Entner-Doudoroff pathway where 6-P-gluconate is dehydrated and then cleaved into pyruvate and glyceraldehyde-3P.

Modules complete in this genome:
* Pentose phosphate pathway (Pentose phosphate cycle) (M00004)
* PRPP biosynthesis, ribose-5P => PRPP (M00005)
* Pentose phosphate pathway, oxidative phase, glucose-6P => ribulose-5P (M00006)
* Pentose phosphate pathway, non-oxidative phase, fructose-6P => ribose-5P (M00007)
